AGORA2 Corynebacterium phoceense DSM 100570, a genome-scale metabolic model of Corynebacterium phoceense DSM 100570: subsystems with one or two reactions

- 3-Oxoadipate + Succinyl-CoA → 3-Oxoadipyl-CoA + Succinate in the cytosol. 3-oxoadipate CoA-transferase (EC 2.8.3.6), encoded by BN9444_RS13465.
Subsystem: Benzoate degradation

- 4-nitrophenyl phosphate(2-) + H2O → H+ + phosphate + 4-Hydroxynitrobenzene, p-Nitrophenol in the cytosol. 4-Nitrophenyl phosphate phosphohydrolase (EC 3.1.3.1, 3.1.3.2, 3.1.3.41), encoded by (BN9444_RS13435 or BN9444_RS10830) or BN9444_RS08235.
- Benzamide + H2O → benzoate + Ammonium in the cytosol. Acylamide aminohydrolase (EC 3.5.1.4), encoded by BN9444_RS00960.
Subsystem: Aminobenzoate degradation

- L-arabinitol + NADP+ ⇌ L-arabinose + H+ + NADPH in the cytosol. L-arabinitol:NADP oxidoreductase (EC 1.1.1.21), encoded by BN9444_RS11505 or BN9444_RS12225.
- H2O + 2 NAD+ + UDPglucose ⇌ 3 H+ + 2 NADH + UDP-D-glucuronate in the cytosol. UDPglucoseNAD+ oxidoreductase (EC 1.1.1.22), encoded by BN9444_RS01105.
Subsystem: Pentose and glucuronate interconversions

- L-cysteinylglycine + H2O → L-cysteine + Glycine in the cytosol. Alanyl Aminopeptidase (Cys-Gly) (EC 3.4.11.1, 3.4.11.2, 3.4.11.23, 3.4.13.-, 3.4.13.18), encoded by (map or map) or BN9444_RS11210 or BN9444_RS09195 or (pepN or pepN).
- L-cysteinylglycine + L-glutamate → Reduced glutathione + H2O in the cytosol. Gamma-glutamyltransferase (EC 2.3.2.2), no gene assigned.
Subsystem: Glutathione metabolism

- dTTP + D-Glucose 1-phosphate + H+ → dTDP-glucose(2-) + Diphosphate in the cytosol. Glucose-1-Phosphate Thymidylyltransferase (EC 2.7.7.24), encoded by rfbA.
- dTDP-glucose(2-) → dTDP-4-dehydro-6-deoxy-alpha-D-glucose(2-) + H2O in the cytosol. DTDPglucose 4, 6-Dehydratase (EC 4.2.1.46), encoded by rfbB.
Subsystem: Nucleotide sugar metabolism

- ATP + L-glutamate + tRNA (Glu) → AMP + L-Glutamyl-tRNA(Glu) + Diphosphate in the cytosol. Glutamyl-tRNA synthetase (EC 6.1.1.17), encoded by gltX or gltX.
- ATP + L-proline + tRNA(Pro) → AMP + Diphosphate + L-Prolyl-tRNA(Pro) in the cytosol. Prolyl-tRNA synthetase (EC 6.1.1.15), encoded by BN9444_RS10260.
Subsystem: tRNA Charging

- GTP + H2O → 7,8-dihydroneopterin 3-triphosphate(4-) + Formate + H+ in the cytosol. GTP Cyclohydrolase I (EC 3.5.4.16), encoded by folE.
Subsystem: Tetrahydrobiopterin metabolism

- L-ascorbate + H+ ⇌ L-xylo-Hexulonolactone in the cytosol. L-gulono-1,4-lactone oxidase (EC 1.1.3.8), encoded by BN9444_RS06735.
- L-gulono-1,4-lactone + O2 → Hydrogen peroxide + L-xylo-Hexulonolactone in the cytosol. L-gulono-1,4-lactone oxidase (EC 1.1.3.8), encoded by BN9444_RS06735.
Subsystem: Ascorbate and aldarate metabolism

- CO2 + H2O ⇌ H+ + Bicarbonate in the cytosol. Carboxylic Acid Dissociation (EC 4.2.1.1), encoded by BN9444_RS01945.
Subsystem: Miscellaneous

- 3-Hydroxy-3-(4-methylpent-3-en-1-yl)glutaryl-CoA ⇌ 7-Methyl-3-oxo-6-octenoyl-CoA + Acetate in the cytosol. 3-hydroxy-3-(4-methylpent-3-en-1-yl)glutaryl-CoA acetate-lyase, encoded by BN9444_RS05195.
Subsystem: Geraniol degradation

- Isopentenyl diphosphate ⇌ Dimethylallyl diphosphate in the cytosol. Isopentenyl-Diphosphate D-Isomerase (EC 5.3.3.2), encoded by idi.
Subsystem: Squalene and cholesterol synthesis

- H2O + Diphosphate → H+ + 2 phosphate in the cytosol. Inorganic Diphosphatase (EC 3.6.1.1), encoded by BN9444_RS00665.
Subsystem: Oxidative phosphorylation

- NADP+ + Protein dithiol ⇌ H+ + NADPH + Protein disulfide in the cytosol. NADPH protein-disulfide oxidoreductase, encoded by BN9444_RS06810 or BN9444_RS05345 or BN9444_RS08500 or BN9444_RS13185 or BN9444_RS05525 or BN9444_RS10360 or BN9444_RS03820 or BN9444_RS04080 or BN9444_RS14720.
- H2O + Peptide-L-methionine + Oxidized thioredoxin ⇌ Peptide-L-methionine (R)-S-oxide + Reduced thioredoxin in the cytosol. Peptide-methionine thioredoxin-disulfide S-oxidoreductase, encoded by msrB.
Subsystem: Others

- ATP + Lipoate ⇌ lipoyl-AMP(1-) + Diphosphate in the cytosol. RE1944 (EC 2.3.1.65), encoded by BN9444_RS06760.
Subsystem: Lipoate metabolism

- H2O + Sucrose → D-Fructose + D-glucose in the cytosol. sucrose hydrolyzing enzyme (EC 3.2.1.26), encoded by BN9444_RS00380 or BN9444_RS06890.
Subsystem: Plant polysaccharide degradation

- dTDP-4-dehydro-6-deoxy-L-mannose(2-) + H+ + NADPH ⇌ dTDP-L-rhamnose + NADP+ in the cytosol. dTDP-4-dehydrorhamnose reductase, reversible (EC 1.1.1.133), encoded by rfbD.
Subsystem: Lipopolysaccharide biosynthesis